Pathway: Galactose metabolism - Mesorhizobium opportunistum
KEGG pathway mop00052
Organism: Mesorhizobium opportunistum (Prokaryotes > Bacteria > Alphaproteobacteria > Mesorhizobium)
Projected from a reference pathway through KEGG orthologs, so not all of it need apply to this organism.
Class: Metabolism > Carbohydrate metabolism

Galactonate degradation, De Ley-Doudoroff pathway, galactonate => glycerate-3P (module M00552, complete in this genome):
(1) D-Galactonate => 2-Dehydro-3-deoxy-D-galactonate. D-Galactonate <=> 2-Dehydro-3-deoxy-D-galactonate + H2O (R03033, EC 4.2.1.6). Catalysed by galactonate dehydratase: Mesop_0286, Mesop_2580, Mesop_2574, Mesop_0511, Mesop_0507, Mesop_2345, Mesop_2859.
(2) 2-Dehydro-3-deoxy-D-galactonate => 2-Dehydro-3-deoxy-6-phospho-D-galactonate. ATP + 2-Dehydro-3-deoxy-D-galactonate <=> ADP + 2-Dehydro-3-deoxy-6-phospho-D-galactonate (R03387, EC 2.7.1.58). Catalysed by 2-dehydro-3-deoxygalactonokinase: Mesop_0750.
(3) 2-Dehydro-3-deoxy-6-phospho-D-galactonate => D-Glyceraldehyde 3-phosphate. 2-Dehydro-3-deoxy-6-phospho-D-galactonate <=> Pyruvate + D-Glyceraldehyde 3-phosphate (R01064, EC 4.1.2.21). Catalysed by 2-dehydro-3-deoxyphosphogalactonate aldolase: Mesop_0749.
(4) D-Glyceraldehyde 3-phosphate => 3-Phospho-D-glyceroyl phosphate. D-Glyceraldehyde 3-phosphate + Orthophosphate + NAD+ <=> 3-Phospho-D-glyceroyl phosphate + NADH + H+ (R01061, EC 1.2.1.12). Catalysed by glyceraldehyde 3-phosphate dehydrogenase (phosphorylating): Mesop_1418, Mesop_5538.
(5) 3-Phospho-D-glyceroyl phosphate => 3-Phospho-D-glycerate. ATP + 3-Phospho-D-glycerate <=> ADP + 3-Phospho-D-glyceroyl phosphate (R01512, EC 2.7.2.3). Catalysed by phosphoglycerate kinase: Mesop_1416, Mesop_5539.

UDP-Galf biosynthesis, UDP-Glc => UDP-Galf (module M01004, complete in this genome):
(1) UDP-glucose <=> UDP-alpha-D-galactose (R00291, EC 5.1.3.2). Catalysed by UDP-glucose 4-epimerase: Mesop_6604, Mesop_3860.
(2) UDP-alpha-D-galactose <=> UDP-alpha-D-galactofuranose (R00505, EC 5.4.99.9). Catalysed by UDP-galactopyranose mutase: Mesop_4669.

Further reactions:
- D-Galactose <=> alpha-D-Galactose (R10619, EC 5.1.3.3). Catalysed by aldose 1-epimerase: Mesop_3910, Mesop_2864, Mesop_0517.
- Galactitol => D-Tagatose. Galactitol + NAD+ <=> D-Tagatose + NADH + H+ (R02928, EC 1.1.1.16). Catalysed by galactitol 2-dehydrogenase / sorbitol dehydrogenase: Mesop_0565.
- D-Tagatose <=> D-Tagatose 6-phosphate. ATP + D-Tagatose <=> ADP + D-Tagatose 6-phosphate (R02927, EC 2.7.1.101). Catalysed by tagatose kinase: Mesop_5838.
- D-Tagatose 6-phosphate <=> D-Tagatose 1,6-bisphosphate. D-Tagatose 6-phosphate + ATP <=> D-Tagatose 1,6-bisphosphate + ADP (R03236, EC 2.7.1.11). Catalysed by ATP-dependent phosphofructokinase / diphosphate-dependent phosphofructokinase: Mesop_0454.
- D-Tagatose 1,6-bisphosphate <=> Glycerone phosphate + D-Glyceraldehyde 3-phosphate (R01069, EC 4.1.2.40). Catalysed by tagatose 1,6-diphosphate aldolase: Mesop_1676.
- D-Tagatose 6-phosphate <=> D-Fructose 6-phosphate (R11623, EC 5.1.3.40). Catalysed by D-tagatose 6-phosphate 4-epimerase: Mesop_5839.
- D-Galactose => D-Galactono-1,4-lactone. D-Galactose + NAD+ <=> D-Galactono-1,4-lactone + NADH + H+ (R01094, EC 1.1.1.48). Catalysed by D-galactose 1-dehydrogenase: Mesop_4628; galactose dehydrogenase: Mesop_0751.
- D-Galactose => D-Galactono-1,4-lactone. D-Galactose + NADP+ <=> D-Galactono-1,4-lactone + NADPH + H+ (R01097, EC 1.1.1.120, 1.1.1.48). Catalysed by D-galactose 1-dehydrogenase: Mesop_4628; galactose dehydrogenase: Mesop_0751.
- alpha-D-Glucose <=> alpha-D-Glucose 6-phosphate. ATP + alpha-D-Glucose <=> ADP + alpha-D-Glucose 6-phosphate (R01786, EC 2.7.1.2). Catalysed by glucokinase: Mesop_0786; glucokinase: Mesop_5822.
- alpha-D-Galactosyl-(1->3)-1D-myo-inositol <=> D-Galactose + myo-Inositol. alpha-D-Galactosyl-(1->3)-1D-myo-inositol + H2O <=> myo-Inositol + D-Galactose (R01194, EC 3.2.1.22). Catalysed by alpha-galactosidase: Mesop_2501, Mesop_2506.
- Raffinose => Sucrose. Raffinose + H2O <=> D-Galactose + Sucrose (R01103, EC 3.2.1.22). Catalysed by alpha-galactosidase: Mesop_2501, Mesop_2506.
- Sucrose => D-Glucose + D-Fructose. Sucrose + H2O <=> D-Fructose + D-Glucose (R00801, EC 3.2.1.20). Catalysed by alpha-glucosidase: Mesop_0375, Mesop_5448.
- Melibiose => D-Galactose + D-Glucose. Melibiose + H2O <=> D-Galactose + D-Glucose (R01101, EC 3.2.1.22). Catalysed by alpha-galactosidase: Mesop_2501, Mesop_2506.
- Stachyose => D-Galactose + Raffinose. Stachyose + H2O <=> Raffinose + D-Galactose (R03634, EC 3.2.1.22). Catalysed by alpha-galactosidase: Mesop_2501, Mesop_2506.
- D-Gal alpha 1->6D-Gal alpha 1->6D-Glucose => Melibiose + D-Galactose. D-Gal alpha 1->6D-Gal alpha 1->6D-Glucose + H2O <=> D-Galactose + Melibiose (R05549, EC 3.2.1.22). Catalysed by alpha-galactosidase: Mesop_2501, Mesop_2506.
- D-Glucose 1-phosphate <=> UDP-glucose. UTP + D-Glucose 1-phosphate <=> Diphosphate + UDP-glucose (R00289, EC 2.7.7.9). Catalysed by UTP--glucose-1-phosphate uridylyltransferase: Mesop_0230, Mesop_1928.
- D-Glucose 1-phosphate <=> alpha-D-Glucose 6-phosphate (R00959, EC 5.4.2.2). Catalysed by phosphoglucomutase: Mesop_5450; phosphomannomutase / phosphoglucomutase: Mesop_2978, Mesop_5436.
- 3-beta-D-Galactosyl-sn-glycerol <=> Glycerol + D-Galactose. 3-beta-D-Galactosyl-sn-glycerol + H2O <=> D-Galactose + Glycerol (R01104, EC 3.2.1.22). Catalysed by alpha-galactosidase: Mesop_2501, Mesop_2506.
- Epimelibiose <=> D-Mannose + D-Galactose. Epimelibiose + H2O <=> D-Mannose + D-Galactose (R01329, EC 3.2.1.22). Catalysed by alpha-galactosidase: Mesop_2501, Mesop_2506.
- Melibiitol <=> D-Sorbitol + D-Galactose. Melibiitol + H2O <=> D-Sorbitol + D-Galactose (R02926, EC 3.2.1.22). Catalysed by alpha-galactosidase: Mesop_2501, Mesop_2506.

Compounds on the reference map, across all species:
UDP-glucose; D-Glucose; UDP-alpha-D-galactose; D-Fructose 6-phosphate; Sucrose; D-Fructose; D-Glucose 1-phosphate; Glycerone phosphate; Glycerol; D-Glyceraldehyde 3-phosphate; D-Galactose; myo-Inositol; D-Mannose; Lactose; alpha-D-Glucose; alpha-D-Galactose 1-phosphate; Raffinose; D-Glyceraldehyde; alpha-D-Glucose 6-phosphate; D-Sorbitol; D-Tagatose; D-Galactonate; alpha-D-Galactose; D-Tagatose 6-phosphate; D-Galactose 6-phosphate; N-Acetyl-D-galactosamine; 2-Dehydro-3-deoxy-D-galactonate; alpha-D-Galactosyl-(1->3)-1D-myo-inositol; 2-Dehydro-3-deoxy-6-phospho-D-galactonate; Stachyose; Galactitol; D-Galactosamine; D-Galactono-1,5-lactone; D-Galactono-1,4-lactone; UDP-alpha-D-galactofuranose; D-Tagatose 1,6-bisphosphate; Lactose 6'-phosphate; Melibiitol; Epimelibiose; 3-beta-D-Galactosyl-sn-glycerol; Melibiose; D-Gal alpha 1->6D-Gal alpha 1->6D-Glucose; Galactan; Galactitol 1-phosphate; N-Acetyl-D-galactosamine 6-phosphate; D-Galactosamine 6-phosphate

Modules complete in this genome:
- Galactonate degradation, De Ley-Doudoroff pathway, galactonate => glycerate-3P (M00552)
- UDP-Galf biosynthesis, UDP-Glc => UDP-Galf (M01004)

Related pathways:
- Glycolysis / Gluconeogenesis; Pentose phosphate pathway; Pentose and glucuronate interconversions; Fructose and mannose metabolism; Amino sugar and nucleotide sugar metabolism
